Thiamine metabolism in Lelliottia amnigena
Subsystem of Lelliottia_amnigena_S16_bc16_testmultiplegenomes (TheMEMOLab/SalmonMicrobialGenomeAtlas_SMGA), a genome-scale metabolic model of Lelliottia amnigena. It holds 8 reactions and 7 genes.

1. 4-amino-2-methyl-5-phosphomethylpyrimidine synthetase
   5-amino-1-(5-phospho-D-ribosyl)imidazole + H2O + NAD+ → 4-Amino-2-methyl-5-phosphomethylpyrimidine + 2 Formate + 3 H+ + NADH  (cytosol)
   Genes: Lelliottia_amnigena_S16_bc16__testmultiplegenomes.RAST.CDS.2150 or Lelliottia_amnigena_S16_bc16__testmultiplegenomes.RAST.CDS.2151

2. phosphomethylpyrimidine kinase, EC 2.7.4.7
   4-Amino-2-methyl-5-phosphomethylpyrimidine + ATP → 2-Methyl-4-amino-5-hydroxymethylpyrimidine diphosphate + ADP  (cytosol)
   Genes: Lelliottia_amnigena_S16_bc16__testmultiplegenomes.RAST.CDS.4074

3. thiamine-phosphate diphosphorylase, EC 2.5.1.3
   2-Methyl-4-amino-5-hydroxymethylpyrimidine diphosphate + 4-Methyl-5-(2-phosphoethyl)-thiazole + H+ → Diphosphate + Thiamin monophosphate  (cytosol)
   Genes: Lelliottia_amnigena_S16_bc16__testmultiplegenomes.RAST.CDS.2152

4. thiamine-phosphate kinase, EC 2.7.4.16
   ATP + Thiamin monophosphate → ADP + Thiamine diphosphate  (cytosol)
   Genes: Lelliottia_amnigena_S16_bc16__testmultiplegenomes.RAST.CDS.1456

5. 4-amino-2-methyl-5-phosphomethylpyrimidine synthetase
   5-amino-1-(5-phospho-D-ribosyl)imidazole + S-Adenosyl-L-methionine → 4-Amino-2-methyl-5-phosphomethylpyrimidine + carbon monoxide + 5-Deoxyadenosine + Formate + 2 H+ + L-methionine  (cytosol)
   Genes: Lelliottia_amnigena_S16_bc16__testmultiplegenomes.RAST.CDS.2151 or Lelliottia_amnigena_S16_bc16__testmultiplegenomes.RAST.CDS.2150

6. hydroxyethylthiazole kinase, EC 2.7.1.50
   4-Methyl-5-(2-hydroxyethyl)-thiazole + ATP → 4-Methyl-5-(2-phosphoethyl)-thiazole + ADP + H+  (cytosol)
   Genes: Lelliottia_amnigena_S16_bc16__testmultiplegenomes.RAST.CDS.4073

7. hydroxymethylpyrimidine kinase (ATP), EC 2.7.1.49
   4-Amino-5-hydroxymethyl-2-methylpyrimidine + ATP → 4-Amino-2-methyl-5-phosphomethylpyrimidine + ADP + H+  (cytosol)
   Genes: Lelliottia_amnigena_S16_bc16__testmultiplegenomes.RAST.CDS.4074

8. thiamine kinase, EC 2.7.1.89
   ATP + Thiamin → ADP + H+ + Thiamin monophosphate  (cytosol)
   Genes: Lelliottia_amnigena_S16_bc16__testmultiplegenomes.RAST.CDS.654